Organism: Brucella pseudogrignonensis. Proteins placed by automatic annotation (unreviewed entries).

Sub-pathway: L-homocysteine from O-succinyl-L-homoserine
Step 1 of 1. Genes: metZ (CEV34_1901, A0A256GLF6)
  O-succinyl-L-homoserine + hydrogen sulfide = L-homocysteine + succinate [RHEA:27826]

Sub-pathway: L-homoserine from L-aspartate
Step 1 of 3: aspartate kinase (EC 2.7.2.4). Genes: CEV34_1237 (A0A1A9FS06)
  L-aspartate + ATP = 4-phospho-L-aspartate + ADP [RHEA:23776]
Step 2 of 3: aspartate-semialdehyde dehydrogenase (EC 1.2.1.11). Genes: asd (CEV34_3917, A0A1A9FNG6)
  L-aspartate 4-semialdehyde + phosphate + NADP(+) = 4-phospho-L-aspartate + NADPH + H(+) [RHEA:24284]

Sub-pathway: L-methionine from L-homocysteine (MetH route)
Step 1 of 1: methionine synthase (EC 2.1.1.13). Genes: metH (CEV34_1781, A0A256GL07)
  (6S)-5-methyl-5,6,7,8-tetrahydrofolate + L-homocysteine = (6S)-5,6,7,8-tetrahydrofolate + L-methionine [RHEA:11172]

Sub-pathway: O-acetyl-L-homoserine from L-homoserine
Step 1 of 1: homoserine O-acetyltransferase (EC 2.3.1.31). Genes: metA (CEV34_5145, A0A256G2N0)
  L-homoserine + acetyl-CoA = O-acetyl-L-homoserine + CoA [RHEA:13701]

Not placed at a step:
Other members. Genes: CEV34_0308 (A0A256GSD0)

Pathway: L-methionine biosynthesis via de novo pathway (amino-acid biosynthesis) in Brucella pseudogrignonensis.
